Organism: Pseudolactococcus insecticola. Proteins placed by automatic annotation (unreviewed entries).

Sub-pathway: L-leucine from 3-methyl-2-oxobutanoate
Step 1 of 4: 2-isopropylmalate synthase (EC 2.3.3.13). Genes: leuA (Hs20B_07530, A0A6A0B6I7)
  3-methyl-2-oxobutanoate + acetyl-CoA + H2O = (2S)-2-isopropylmalate + CoA + H(+) [RHEA:21524]
Step 2 of 4: 3-isopropylmalate dehydratase (EC 4.2.1.33). Genes: leuC (Hs20B_07500, A0A6A0B554), leuD (Hs20B_07490, A0A6A0B782)
  (2R,3S)-3-isopropylmalate = (2S)-2-isopropylmalate [RHEA:32287]
Step 3 of 4: 3-isopropylmalate dehydrogenase (EC 1.1.1.85). Genes: leuB (Hs20B_07520, A0A6A0B7M2)
  (2R,3S)-3-isopropylmalate + NAD(+) = 4-methyl-2-oxopentanoate + CO2 + NADH [RHEA:32271]
Step 4 of 4: branched-chain-amino-acid transaminase (EC 2.6.1.42). Genes: ilvE (Hs20B_04170, A0A6A0B3U9)
  L-valine + 2-oxoglutarate = 3-methyl-2-oxobutanoate + L-glutamate [RHEA:24813]
  L-leucine + 2-oxoglutarate = 4-methyl-2-oxopentanoate + L-glutamate [RHEA:18321]
  L-isoleucine + 2-oxoglutarate = (S)-3-methyl-2-oxopentanoate + L-glutamate [RHEA:24801]

Pathway: L-leucine biosynthesis (amino-acid biosynthesis) in Pseudolactococcus insecticola.
